A KEGG organism pathway
Organism: Pantoea alhagi (Prokaryotes > Bacteria > Enterobacteria > Pantoea)
Projected from a reference pathway through KEGG orthologs, so not all of it need apply to this organism.

Reaction sequence 1
Step 1: Acetyl-[acyl-carrier protein] + Malonyl-[acyl-carrier protein] => Acetoacetyl-[acp]. Acetyl-[acyl-carrier protein] + Malonyl-[acyl-carrier protein] <=> Acetoacetyl-[acp] + CO2 + Acyl-carrier protein (R04355, EC 2.3.1.179, 2.3.1.41). Catalysed by 3-oxoacyl-[acyl-carrier-protein] synthase I: B1H58_13400, B1H58_07070; 3-oxoacyl-[acyl-carrier-protein] synthase II: B1H58_19760, B1H58_07055.
Step 2: Acetoacetyl-[acp] <=> (3R)-3-Hydroxybutanoyl-[acyl-carrier protein]. (3R)-3-Hydroxybutanoyl-[acyl-carrier protein] + NADP+ <=> Acetoacetyl-[acp] + NADPH + H+ (R04533, EC 1.1.1.100). Catalysed by 3-oxoacyl-[acyl-carrier protein] reductase: fabG (B1H58_19770), B1H58_07060, B1H58_03330.
Step 3: (3R)-3-Hydroxybutanoyl-[acyl-carrier protein] <=> But-2-enoyl-[acyl-carrier protein]. (3R)-3-Hydroxybutanoyl-[acyl-carrier protein] <=> But-2-enoyl-[acyl-carrier protein] + H2O (R04428, EC 4.2.1.59). Catalysed by 3-hydroxyacyl-[acyl-carrier protein] dehydratase / trans-2-decenoyl-[acyl-carrier protein] isomerase: B1H58_00015, B1H58_20275; 3-hydroxyacyl-[acyl-carrier-protein] dehydratase: B1H58_03020.
Step 4: But-2-enoyl-[acyl-carrier protein] <=> Butyryl-[acp]. Butyryl-[acp] + NAD+ <=> But-2-enoyl-[acyl-carrier protein] + NADH + H+ (R04429, EC 1.3.1.9). Catalysed by enoyl-[acyl-carrier protein] reductase I: B1H58_17025. Alternatively: Butyryl-[acp] + NADP+ <=> But-2-enoyl-[acyl-carrier protein] + NADPH + H+ (R04430, EC 1.3.1.10). Catalysed by enoyl-[acyl-carrier protein] reductase I: B1H58_17025.
Step 5: Butyryl-[acp] + Malonyl-[acyl-carrier protein] => 3-Oxohexanoyl-[acp]. Butyryl-[acp] + Malonyl-[acyl-carrier protein] <=> 3-Oxohexanoyl-[acp] + CO2 + Acyl-carrier protein (R04952, EC 2.3.1.179, 2.3.1.41). Catalysed by 3-oxoacyl-[acyl-carrier-protein] synthase I: B1H58_13400, B1H58_07070; 3-oxoacyl-[acyl-carrier-protein] synthase II: B1H58_19760, B1H58_07055.
Step 6: 3-Oxohexanoyl-[acp] <=> (3R)-3-Hydroxyhexanoyl-[acyl-carrier protein]. (3R)-3-Hydroxyhexanoyl-[acyl-carrier protein] + NADP+ <=> 3-Oxohexanoyl-[acp] + NADPH + H+ (R04953, EC 1.1.1.100). Catalysed by 3-oxoacyl-[acyl-carrier protein] reductase: fabG, B1H58_07060, B1H58_03330.
Step 7: (3R)-3-Hydroxyhexanoyl-[acyl-carrier protein] <=> trans-Hex-2-enoyl-[acp]. (3R)-3-Hydroxyhexanoyl-[acyl-carrier protein] <=> trans-Hex-2-enoyl-[acp] + H2O (R04954, EC 4.2.1.59). Catalysed by 3-hydroxyacyl-[acyl-carrier protein] dehydratase / trans-2-decenoyl-[acyl-carrier protein] isomerase: B1H58_00015, B1H58_20275; 3-hydroxyacyl-[acyl-carrier-protein] dehydratase: B1H58_03020.
Step 8: trans-Hex-2-enoyl-[acp] <=> Hexanoyl-[acp]. Hexanoyl-[acp] + NAD+ <=> trans-Hex-2-enoyl-[acp] + NADH + H+ (R04955, EC 1.3.1.9). Catalysed by enoyl-[acyl-carrier protein] reductase I: B1H58_17025. Alternatively: Hexanoyl-[acp] + NADP+ <=> trans-Hex-2-enoyl-[acp] + NADPH + H+ (R04956, EC 1.3.1.10). Catalysed by enoyl-[acyl-carrier protein] reductase I: B1H58_17025.
Step 9: Hexanoyl-[acp] + Malonyl-[acyl-carrier protein] => 3-Oxooctanoyl-[acp]. Hexanoyl-[acp] + Malonyl-[acyl-carrier protein] <=> 3-Oxooctanoyl-[acp] + CO2 + Acyl-carrier protein (R04957, EC 2.3.1.179, 2.3.1.41). Catalysed by 3-oxoacyl-[acyl-carrier-protein] synthase I: B1H58_13400, B1H58_07070; 3-oxoacyl-[acyl-carrier-protein] synthase II: B1H58_19760, B1H58_07055.
Step 10: 3-Oxooctanoyl-[acp] <=> (3R)-3-Hydroxyoctanoyl-[acyl-carrier protein]. (3R)-3-Hydroxyoctanoyl-[acyl-carrier protein] + NADP+ <=> 3-Oxooctanoyl-[acp] + NADPH + H+ (R04536, EC 1.1.1.100). Catalysed by 3-oxoacyl-[acyl-carrier protein] reductase: fabG, B1H58_07060, B1H58_03330.
Step 11: (3R)-3-Hydroxyoctanoyl-[acyl-carrier protein] <=> trans-Oct-2-enoyl-[acp]. (3R)-3-Hydroxyoctanoyl-[acyl-carrier protein] <=> trans-Oct-2-enoyl-[acp] + H2O (R04537, EC 4.2.1.59). Catalysed by 3-hydroxyacyl-[acyl-carrier protein] dehydratase / trans-2-decenoyl-[acyl-carrier protein] isomerase: B1H58_00015, B1H58_20275; 3-hydroxyacyl-[acyl-carrier-protein] dehydratase: B1H58_03020.
Step 12: trans-Oct-2-enoyl-[acp] <=> Octanoyl-[acp]. Octanoyl-[acp] + NAD+ <=> trans-Oct-2-enoyl-[acp] + NADH + H+ (R04958, EC 1.3.1.9). Catalysed by enoyl-[acyl-carrier protein] reductase I: B1H58_17025. Alternatively: Octanoyl-[acp] + NADP+ <=> trans-Oct-2-enoyl-[acp] + NADPH + H+ (R04959, EC 1.3.1.10). Catalysed by enoyl-[acyl-carrier protein] reductase I: B1H58_17025.
Step 13: Octanoyl-[acp] + Malonyl-[acyl-carrier protein] => 3-Oxodecanoyl-[acp]. Octanoyl-[acp] + Malonyl-[acyl-carrier protein] <=> 3-Oxodecanoyl-[acp] + CO2 + Acyl-carrier protein (R04960, EC 2.3.1.179, 2.3.1.41). Catalysed by 3-oxoacyl-[acyl-carrier-protein] synthase I: B1H58_13400, B1H58_07070; 3-oxoacyl-[acyl-carrier-protein] synthase II: B1H58_19760, B1H58_07055.
Step 14: 3-Oxodecanoyl-[acp] <=> (3R)-3-Hydroxydecanoyl-[acyl-carrier protein]. (3R)-3-Hydroxydecanoyl-[acyl-carrier protein] + NADP+ <=> 3-Oxodecanoyl-[acp] + NADPH (R04534, EC 1.1.1.100). Catalysed by 3-oxoacyl-[acyl-carrier protein] reductase: fabG, B1H58_07060, B1H58_03330.
Step 15: (3R)-3-Hydroxydecanoyl-[acyl-carrier protein] <=> trans-Dec-2-enoyl-[acp]. (3R)-3-Hydroxydecanoyl-[acyl-carrier protein] <=> trans-Dec-2-enoyl-[acp] + H2O (R04535, EC 4.2.1.59). Catalysed by 3-hydroxyacyl-[acyl-carrier protein] dehydratase / trans-2-decenoyl-[acyl-carrier protein] isomerase: B1H58_00015, B1H58_20275; 3-hydroxyacyl-[acyl-carrier-protein] dehydratase: B1H58_03020.
Step 16: trans-Dec-2-enoyl-[acp] <=> Decanoyl-[acp]. Decanoyl-[acp] + NAD+ <=> trans-Dec-2-enoyl-[acp] + NADH + H+ (R04961, EC 1.3.1.9). Catalysed by enoyl-[acyl-carrier protein] reductase I: B1H58_17025. Alternatively: Decanoyl-[acp] + NADP+ <=> trans-Dec-2-enoyl-[acp] + NADPH + H+ (R04962, EC 1.3.1.10). Catalysed by enoyl-[acyl-carrier protein] reductase I: B1H58_17025.
Step 17: Decanoyl-[acp] + Malonyl-[acyl-carrier protein] => 3-Oxododecanoyl-[acp]. Decanoyl-[acp] + Malonyl-[acyl-carrier protein] <=> 3-Oxododecanoyl-[acp] + CO2 + Acyl-carrier protein (R04963, EC 2.3.1.179, 2.3.1.41). Catalysed by 3-oxoacyl-[acyl-carrier-protein] synthase I: B1H58_13400, B1H58_07070; 3-oxoacyl-[acyl-carrier-protein] synthase II: B1H58_19760, B1H58_07055.
Step 18: 3-Oxododecanoyl-[acp] <=> (3R)-3-Hydroxydodecanoyl-[acyl-carrier protein]. (3R)-3-Hydroxydodecanoyl-[acyl-carrier protein] + NADP+ <=> 3-Oxododecanoyl-[acp] + NADPH + H+ (R04964, EC 1.1.1.100). Catalysed by 3-oxoacyl-[acyl-carrier protein] reductase: fabG, B1H58_07060, B1H58_03330.
Step 19: (3R)-3-Hydroxydodecanoyl-[acyl-carrier protein] <=> trans-Dodec-2-enoyl-[acp]. (3R)-3-Hydroxydodecanoyl-[acyl-carrier protein] <=> trans-Dodec-2-enoyl-[acp] + H2O (R04965, EC 4.2.1.59). Catalysed by 3-hydroxyacyl-[acyl-carrier protein] dehydratase / trans-2-decenoyl-[acyl-carrier protein] isomerase: B1H58_00015, B1H58_20275; 3-hydroxyacyl-[acyl-carrier-protein] dehydratase: B1H58_03020.
Step 20: trans-Dodec-2-enoyl-[acp] <=> Dodecanoyl-[acyl-carrier protein]. Dodecanoyl-[acyl-carrier protein] + NAD+ <=> trans-Dodec-2-enoyl-[acp] + NADH + H+ (R04724, EC 1.3.1.9). Catalysed by enoyl-[acyl-carrier protein] reductase I: B1H58_17025. Alternatively: Dodecanoyl-[acyl-carrier protein] + NADP+ <=> trans-Dodec-2-enoyl-[acp] + NADPH + H+ (R04725, EC 1.3.1.10). Catalysed by enoyl-[acyl-carrier protein] reductase I: B1H58_17025.
Step 21: Dodecanoyl-[acyl-carrier protein] + Malonyl-[acyl-carrier protein] => 3-Oxotetradecanoyl-[acp]. Dodecanoyl-[acyl-carrier protein] + Malonyl-[acyl-carrier protein] <=> 3-Oxotetradecanoyl-[acp] + CO2 + Acyl-carrier protein (R04726, EC 2.3.1.179, 2.3.1.41). Catalysed by 3-oxoacyl-[acyl-carrier-protein] synthase I: B1H58_13400, B1H58_07070; 3-oxoacyl-[acyl-carrier-protein] synthase II: B1H58_19760, B1H58_07055.
Step 22: 3-Oxotetradecanoyl-[acp] <=> (3R)-3-Hydroxytetradecanoyl-[acyl-carrier protein]. (3R)-3-Hydroxytetradecanoyl-[acyl-carrier protein] + NADP+ <=> 3-Oxotetradecanoyl-[acp] + NADPH + H+ (R04566, EC 1.1.1.100). Catalysed by 3-oxoacyl-[acyl-carrier protein] reductase: fabG, B1H58_07060, B1H58_03330.
Step 23: (3R)-3-Hydroxytetradecanoyl-[acyl-carrier protein] <=> trans-Tetradec-2-enoyl-[acp]. (3R)-3-Hydroxytetradecanoyl-[acyl-carrier protein] <=> trans-Tetradec-2-enoyl-[acp] + H2O (R04568, EC 4.2.1.59). Catalysed by 3-hydroxyacyl-[acyl-carrier protein] dehydratase / trans-2-decenoyl-[acyl-carrier protein] isomerase: B1H58_00015, B1H58_20275; 3-hydroxyacyl-[acyl-carrier-protein] dehydratase: B1H58_03020.
Step 24: trans-Tetradec-2-enoyl-[acp] <=> Tetradecanoyl-[acp]. Tetradecanoyl-[acp] + NAD+ <=> trans-Tetradec-2-enoyl-[acp] + NADH + H+ (R04966, EC 1.3.1.9). Catalysed by enoyl-[acyl-carrier protein] reductase I: B1H58_17025. Alternatively: Tetradecanoyl-[acp] + NADP+ <=> trans-Tetradec-2-enoyl-[acp] + NADPH + H+ (R04967, EC 1.3.1.10). Catalysed by enoyl-[acyl-carrier protein] reductase I: B1H58_17025.
Step 25: Tetradecanoyl-[acp] + Malonyl-[acyl-carrier protein] => 3-Oxohexadecanoyl-[acp]. Tetradecanoyl-[acp] + Malonyl-[acyl-carrier protein] <=> 3-Oxohexadecanoyl-[acp] + CO2 + Acyl-carrier protein (R04968, EC 2.3.1.179, 2.3.1.41). Catalysed by 3-oxoacyl-[acyl-carrier-protein] synthase I: B1H58_13400, B1H58_07070; 3-oxoacyl-[acyl-carrier-protein] synthase II: B1H58_19760, B1H58_07055.
Step 26: 3-Oxohexadecanoyl-[acp] <=> (3R)-3-Hydroxypalmitoyl-[acyl-carrier protein]. (3R)-3-Hydroxypalmitoyl-[acyl-carrier protein] + NADP+ <=> 3-Oxohexadecanoyl-[acp] + NADPH + H+ (R04543, EC 1.1.1.100). Catalysed by 3-oxoacyl-[acyl-carrier protein] reductase: fabG, B1H58_07060, B1H58_03330.
Step 27: (3R)-3-Hydroxypalmitoyl-[acyl-carrier protein] <=> trans-Hexadec-2-enoyl-[acp]. (3R)-3-Hydroxypalmitoyl-[acyl-carrier protein] <=> trans-Hexadec-2-enoyl-[acp] + H2O (R04544, EC 4.2.1.59). Catalysed by 3-hydroxyacyl-[acyl-carrier protein] dehydratase / trans-2-decenoyl-[acyl-carrier protein] isomerase: B1H58_00015, B1H58_20275; 3-hydroxyacyl-[acyl-carrier-protein] dehydratase: B1H58_03020.
Step 28: trans-Hexadec-2-enoyl-[acp] <=> Hexadecanoyl-[acp]. Hexadecanoyl-[acp] + NAD+ <=> trans-Hexadec-2-enoyl-[acp] + NADH + H+ (R04969, EC 1.3.1.9). Catalysed by enoyl-[acyl-carrier protein] reductase I: B1H58_17025. Alternatively: Hexadecanoyl-[acp] + NADP+ <=> trans-Hexadec-2-enoyl-[acp] + NADPH + H+ (R04970, EC 1.3.1.10). Catalysed by enoyl-[acyl-carrier protein] reductase I: B1H58_17025.

Reaction sequence 2 (genes listed for only part of it)
Step 1: Acetyl-CoA <=> Malonyl-CoA. ATP + Acetyl-CoA + HCO3- <=> ADP + Orthophosphate + Malonyl-CoA (R00742, EC 6.4.1.2). Catalysed by acetyl-CoA carboxylase, biotin carboxylase subunit: B1H58_05375; acetyl-CoA carboxylase carboxyl transferase subunit alpha: B1H58_02995; acetyl-CoA carboxylase carboxyl transferase subunit beta: B1H58_13455; acetyl-CoA carboxylase biotin carboxyl carrier protein: B1H58_05370.
Step 2: Malonyl-CoA => Malonyl-[acyl-carrier protein]. Malonyl-CoA + Acyl-carrier protein <=> CoA + Malonyl-[acyl-carrier protein] (R01626, EC 2.3.1.39). Catalysed by [acyl-carrier-protein] S-malonyltransferase: B1H58_19775.
Step 3: From the substrate of step 1: Acetyl-CoA => Acetyl-[acyl-carrier protein]. Reaction R01624. No gene is listed for this step.
Step 4: Acetyl-[acyl-carrier protein] + Malonyl-[acyl-carrier protein] => Acetoacetyl-[acp]. Reaction R04355 (B1H58_13400, B1H58_07070, B1H58_19760, B1H58_07055), as in step 1 of reaction sequence 1.
  Alternative to steps 3-4: Acetyl-CoA + Malonyl-[acyl-carrier protein] => Acetoacetyl-[acp]. Acetyl-CoA + Malonyl-[acyl-carrier protein] <=> Acetoacetyl-[acp] + CoA + CO2 (R10707, EC 2.3.1.180). Catalysed by 3-oxoacyl-[acyl-carrier-protein] synthase III: B1H58_19780.

Further reactions
  Hexadecanoic acid => Palmitoyl-CoA. ATP + Hexadecanoic acid + CoA <=> AMP + Palmitoyl-CoA + Diphosphate (R01280, EC 6.2.1.3). Catalysed by long-chain-fatty-acid---CoA ligase: B1H58_16420, B1H58_02730.
  Acyl-[acyl-carrier protein] + Malonyl-[acyl-carrier protein] => 3-Oxoacyl-[acyl-carrier protein]. Acyl-[acyl-carrier protein] + Malonyl-[acyl-carrier protein] <=> 3-Oxoacyl-[acyl-carrier protein] + CO2 + Acyl-carrier protein (R02768, EC 2.3.1.179, 2.3.1.41). Catalysed by 3-oxoacyl-[acyl-carrier-protein] synthase I: B1H58_13400, B1H58_07070; 3-oxoacyl-[acyl-carrier-protein] synthase II: B1H58_19760, B1H58_07055.
  3-Oxoacyl-[acyl-carrier protein] <=> (3R)-3-Hydroxyacyl-[acyl-carrier protein]. (3R)-3-Hydroxyacyl-[acyl-carrier protein] + NADP+ <=> 3-Oxoacyl-[acyl-carrier protein] + NADPH + H+ (R02767, EC 1.1.1.100). Catalysed by 3-oxoacyl-[acyl-carrier protein] reductase: fabG, B1H58_07060, B1H58_03330.
  (3R)-3-Hydroxyacyl-[acyl-carrier protein] <=> trans-2,3-Dehydroacyl-[acyl-carrier protein]. (3R)-3-Hydroxyacyl-[acyl-carrier protein] <=> trans-2,3-Dehydroacyl-[acyl-carrier protein] + H2O (R10208, EC 4.2.1.59). Catalysed by 3-hydroxyacyl-[acyl-carrier protein] dehydratase / trans-2-decenoyl-[acyl-carrier protein] isomerase: B1H58_00015, B1H58_20275; 3-hydroxyacyl-[acyl-carrier-protein] dehydratase: B1H58_03020.
  trans-2,3-Dehydroacyl-[acyl-carrier protein] <=> Acyl-[acyl-carrier protein]. Acyl-[acyl-carrier protein] + NAD+ <=> trans-2,3-Dehydroacyl-[acyl-carrier protein] + NADH + H+ (R01403, EC 1.3.1.9). Catalysed by enoyl-[acyl-carrier protein] reductase I: B1H58_17025.
  trans-2,3-Dehydroacyl-[acyl-carrier protein] <=> Acyl-[acyl-carrier protein]. Acyl-[acyl-carrier protein] + NADP+ <=> trans-2,3-Dehydroacyl-[acyl-carrier protein] + NADPH + H+ (R01404, EC 1.3.1.10). Catalysed by enoyl-[acyl-carrier protein] reductase I: B1H58_17025.
  Hexadecanoyl-[acp] + Malonyl-[acyl-carrier protein] => 3-Oxostearoyl-[acp]. Hexadecanoyl-[acp] + Malonyl-[acyl-carrier protein] <=> 3-Oxostearoyl-[acp] + Acyl-carrier protein + CO2 (R07762, EC 2.3.1.179, 2.3.1.41). Catalysed by 3-oxoacyl-[acyl-carrier-protein] synthase I: B1H58_13400, B1H58_07070; 3-oxoacyl-[acyl-carrier-protein] synthase II: B1H58_19760, B1H58_07055.
  3-Oxostearoyl-[acp] <=> (3R)-3-Hydroxyoctadecanoyl-[acyl-carrier protein]. 3-Oxostearoyl-[acp] + NADPH + H+ <=> (3R)-3-Hydroxyoctadecanoyl-[acyl-carrier protein] + NADP+ (R07763, EC 1.1.1.100). Catalysed by 3-oxoacyl-[acyl-carrier protein] reductase: fabG, B1H58_07060, B1H58_03330.
  (3R)-3-Hydroxyoctadecanoyl-[acyl-carrier protein] <=> (2E)-Octadecenoyl-[acp]. (3R)-3-Hydroxyoctadecanoyl-[acyl-carrier protein] <=> (2E)-Octadecenoyl-[acp] + H2O (R07764, EC 2.3.1.-, 4.2.1.-). Catalysed by 3-hydroxyacyl-[acyl-carrier-protein] dehydratase: B1H58_03020.
  (2E)-Octadecenoyl-[acp] <=> Octadecanoyl-[acyl-carrier protein]. (2E)-Octadecenoyl-[acp] + NADH + H+ <=> Octadecanoyl-[acyl-carrier protein] + NAD+ (R07765, EC 1.3.1.9). Catalysed by enoyl-[acyl-carrier protein] reductase I: B1H58_17025.
  trans-Dec-2-enoyl-[acp] <=> cis-Dec-3-enoyl-[acp] (R07639, EC 5.3.3.14). Catalysed by 3-hydroxyacyl-[acyl-carrier protein] dehydratase / trans-2-decenoyl-[acyl-carrier protein] isomerase: B1H58_00015, B1H58_20275.
  Long-chain fatty acid => Long-chain acyl-CoA. ATP + Long-chain fatty acid + CoA <=> AMP + Diphosphate + Long-chain acyl-CoA (R00390, EC 6.2.1.3). Catalysed by long-chain-fatty-acid---CoA ligase: B1H58_16420, B1H58_02730.

Other genes on the map
  B1H58_19765: acyl carrier protein [K02078]
  B1H58_07115: acyl carrier protein [K02078]
  B1H58_07120: acyl carrier protein [K02078]

The pathway described above: Fatty acid biosynthesis - Pantoea alhagi
KEGG pathway palh00061
Class: Metabolism > Lipid metabolism

Modules complete in this genome
  beta-Oxidation, acyl-CoA synthesis (M00086)
  Fatty acid biosynthesis, initiation (M00082)
  Fatty acid biosynthesis, elongation (M00083)
